Protein homeostasis > autophagy > initiation complex > accessory component ATG13
Secale cereale, MapMan bin assignment (PLAZA 5.0)

Identifier: 19.3.1.2
Parent bin: Protein homeostasis > autophagy > initiation complex

Genes assigned to this bin (5):
- GWHGASIY019210
- GWHGASIY032365
- GWHGASIY042476
- GWHGASIY019183
- GWHGASIY009978
